# Thiamine metabolism - Thermococcus gorgonarius
KEGG pathway tgg00730
Organism: Thermococcus gorgonarius (Prokaryotes > Archaea > Methanobacteriota > Thermococcus)
The steps and any description are KEGG's general ones. This genome's genes are matched to them by orthology.
Class: Metabolism > Metabolism of cofactors and vitamins

## Reactions
  Adenylyl-[sulfur-carrier protein] => Thiocarboxy-[sulfur-carrier protein]. [Enzyme]-S-sulfanylcysteine + Adenylyl-[sulfur-carrier protein] + Reduced acceptor <=> AMP + Thiocarboxy-[sulfur-carrier protein] + [Enzyme]-cysteine + Acceptor (R07461, EC 2.8.1.4). Catalysed by tRNA uracil 4-sulfurtransferase: A3K92_03655, A3K92_03665.
  Thiamin monophosphate => Thiamin diphosphate. ATP + Thiamin monophosphate <=> ADP + Thiamin diphosphate (R00617, EC 2.7.4.16). Catalysed by thiamine-monophosphate kinase: A3K92_07200.
  Thiamin diphosphate => Thiamin monophosphate. Thiamin diphosphate + H2O <=> Thiamin monophosphate + Orthophosphate (R00615, EC 3.6.1.15). Catalysed by nucleoside-triphosphatase: A3K92_02750.
  Thiamin diphosphate => Thiamin triphosphate. Thiamin diphosphate + ADP <=> Thiamin triphosphate + AMP (R11319, EC 2.7.4.3). Catalysed by adenylate kinase: A3K92_01590, A3K92_00770, A3K92_05700.
